A KEGG organism pathway
Organism: Lycium barbarum (goji berry) (Eukaryotes > Plants > Eudicots > Nightshade family)
Projected from a reference pathway through KEGG orthologs, so not all of it need apply to this organism.

Reaction sequence 1
(1) D-Mannose => D-Mannose 6-phosphate. ATP + D-Mannose <=> ADP + D-Mannose 6-phosphate (R01326, EC 2.7.1.1). Catalysed by hexokinase: 132645846, 132633420, 132636835, 132625112, 132643620, 132628114.
(2) D-Mannose 6-phosphate <=> D-Mannose 1-phosphate (R01818, EC 5.4.2.8). Catalysed by phosphomannomutase: 132600003, 132640627.
(3) D-Mannose 1-phosphate => GDP-mannose. GTP + D-Mannose 1-phosphate <=> Diphosphate + GDP-mannose (R00885, EC 2.7.7.13). Catalysed by mannose-1-phosphate guanylyltransferase: 132630476, 132632760, 132619909, 132637766, 132609745.

Reaction sequence 2
(1) GDP-mannose => GDP-4-dehydro-6-deoxy-D-mannose. GDP-mannose <=> GDP-4-dehydro-6-deoxy-D-mannose + H2O (R00888, EC 4.2.1.47). Catalysed by GDPmannose 4,6-dehydratase: 132633163, 132622736.
(2) GDP-4-dehydro-6-deoxy-D-mannose => GDP-L-fucose. GDP-L-fucose + NADP+ <=> GDP-4-dehydro-6-deoxy-D-mannose + NADPH + H+ (R05692, EC 1.1.1.271). Catalysed by GDP-L-fucose synthase: 132602052, 132602904.

Further reactions
  D-Fructose 6-phosphate <=> D-Mannose 6-phosphate. D-Mannose 6-phosphate <=> D-Fructose 6-phosphate (R00772, EC 5.3.1.8). Catalysed by mannose-6-phosphate isomerase: 132618741, 132622891, 132625087.
  D-Fructose => D-Fructose 6-phosphate. ATP + D-Fructose <=> ADP + D-Fructose 6-phosphate (R00760, EC 2.7.1.1, 2.7.1.4). Catalysed by hexokinase: 132645846, 132633420, 132636835, 132625112, 132643620, 132628114; fructokinase: 132631804, 132631805, 132633001, 132603083, 132621987, 132606084.
  D-Fructose 6-phosphate => D-Fructose 1,6-bisphosphate. ATP + D-Fructose 6-phosphate <=> ADP + D-Fructose 1,6-bisphosphate (R00756, EC 2.7.1.11). Catalysed by 6-phosphofructokinase 1: 132614201, 132631671, 132614787, 132616814, 132635850, 132604218.
  D-Fructose 1,6-bisphosphate => D-Fructose 6-phosphate. D-Fructose 1,6-bisphosphate + H2O <=> D-Fructose 6-phosphate + Orthophosphate (R00762, EC 3.1.3.11). Catalysed by fructose-1,6-bisphosphatase I: 132630619, 132598849, 132603871, 132606824, 132606825, 132627320.
  D-Fructose 6-phosphate <=> D-Fructose 1,6-bisphosphate. Diphosphate + D-Fructose 6-phosphate <=> Orthophosphate + D-Fructose 1,6-bisphosphate (R00764, EC 2.7.1.90). Catalysed by diphosphate-dependent phosphofructokinase: 132628269, 132617254, 132621260, 132604202.
  D-Fructose 1,6-bisphosphate <=> D-Glyceraldehyde 3-phosphate. D-Fructose 1,6-bisphosphate <=> Glycerone phosphate + D-Glyceraldehyde 3-phosphate (R01068, EC 4.1.2.13). Catalysed by fructose-bisphosphate aldolase, class I: 132629888, 132599231, 132616658, 132622210, 132623810, 132641676, 132607170.
  D-Glyceraldehyde 3-phosphate <=> Glycerone phosphate (R01015, EC 5.3.1.1). Catalysed by triosephosphate isomerase (TIM): 132614384, 132599285, 132605872, 132606616.
  beta-D-Fructose 2,6-bisphosphate => D-Fructose 6-phosphate. beta-D-Fructose 2,6-bisphosphate + H2O <=> D-Fructose 6-phosphate + Orthophosphate (R00763, EC 3.1.3.46). Catalysed by 6-phosphofructo-2-kinase / fructose-2,6-biphosphatase 3: 132606356.
  D-Fructose 1-phosphate <=> Glycerone phosphate + D-Glyceraldehyde (R02568, EC 4.1.2.13). Catalysed by fructose-bisphosphate aldolase, class I: 132629888, 132599231, 132616658, 132622210, 132623810, 132641676, 132607170.
  beta-D-Fructose 2,6-bisphosphate => beta-D-Fructose 6-phosphate. beta-D-Fructose 2,6-bisphosphate + H2O <=> beta-D-Fructose 6-phosphate + Orthophosphate (R02731, EC 3.1.3.46). Catalysed by 6-phosphofructo-2-kinase / fructose-2,6-biphosphatase 3: 132606356.
  1,4-beta-D-Mannan => D-Mannose. 1,4-beta-D-Mannan + (n-1) H2O <=> n D-Mannose (R01332, EC 3.2.1.78). Catalysed by mannan endo-1,4-beta-mannosidase: 132630309, 132614464, 132615056, 132617173, 132617247, 132618323, 132621714, 132638597, 132606720, 132628045.
  ADP-mannose => D-Mannose 1-phosphate. ADP-mannose + H2O <=> AMP + D-Mannose 1-phosphate (R02677, EC 3.6.1.21). Catalysed by ADP-sugar diphosphatase: 132635014.
  D-Sorbitol <=> D-Fructose. D-Sorbitol + NAD+ <=> D-Fructose + NADH + H+ (R00875, EC 1.1.1.14). Catalysed by L-iditol 2-dehydrogenase: 132625994, 132639149.
  alpha-D-Glucose <=> D-Fructose (R00878, EC 5.3.1.5). Catalysed by xylose isomerase: 132602826.

This pathway is Fructose and mannose metabolism - Lycium barbarum (goji berry).
KEGG pathway lbb00051
Class: Metabolism > Carbohydrate metabolism

Modules complete in this genome
  Ascorbate biosynthesis, plants, fructose-6P => ascorbate (M00114)
  GDP-L-Fuc biosynthesis, GDP-Man => GDP-L-Fuc (M01016)
  GDP-Man biosynthesis, Man => GDP-Man (M01015)
  GDP-Man biosynthesis, Fru-6P => GDP-Man (M01000)
